A KEGG organism pathway
Organism: Electrophorus electricus (electric eel) (Eukaryotes > Animals > Fishes > Gymnotiformes) (part 1 of 2)
Genes are placed on KEGG's reference pathway by orthology. The organism may not use every step.

Interactions and regulation (reference wiring, genes placed by orthology)
* nrcamb/nrcama binds nrcamb/nrcama.
* nrcamb/nrcama activates the complex of nrp2b/nrp2/nrp2a + plxna2 group (plxna2, plxna1b, plxna1a, plxna4), ank2b group (ank2b, ank2a, ank3b, ank3a), ezrb/113574149 [EZR]/113587028 [EZR] and kcnq2b/kcnq2a/kcnq3.
* ank2b group binds sptbn4a group (sptbn4a, sptbn2, sptbn5, sptbn1, sptan1).
* ezrb/113574149 [EZR]/113587028 [EZR] binds actb1/actb2.
* f11r.1 binds f11r.1.
* f11r.1 activates afdna, rapgef6/rapgef2b/rapgef2a, the complex of pard3aa/pard3ab + pard6a group (pard6a, pard6ga, pard6gb, pard6b) + prkci and tjp1a group (tjp1a, tjp1b, tjp2a, tjp2b).
* rapgef6/rapgef2b/rapgef2a activates rap1aa/rap1ab/rap1b.
* afdna activates rap1aa/rap1ab/rap1b.
* nfascb/nfasca binds nrcamb/nrcama.
* cntn1a/cntn1b/cntn2 binds nrcamb/nrcama.
* gldn binds nrcamb/nrcama.
* ntn1b group (ntn1b, ntn5, ntn1a, ntn2) binds dcc.
* dcc activates ptk2ab/ptk2aa, nck1b, pak1 and plcg1/plcg2.
* ptk2ab/ptk2aa activates fynb group (fynb, fyna, src, 113572439 [SRC]).
* fynb group activates rhocb group (rhocb, rhoab, rhoca, rhoac, rhoaa, 113582797 [RHOA]).
* plcg1/plcg2 activates D-myo-Inositol 1,4,5-trisphosphate.
* pak1 activates cdc42l2/cdc42/113572585 [CDC42] and rac1b/113584625 [RAC1].
* nck1b activates cdc42l2/cdc42/113572585 [CDC42] and rac1b/113584625 [RAC1].
* ntn1b group binds the complex of unc5cb group (unc5cb, unc5db, unc5a, unc5b, 113568385 [UNC5], 113590762 [UNC5]) + dcc.
* The complex of unc5cb group + dcc activates ptpn11b/ptpn11a.
* src/113572439 [SRC] activates the complex of unc5cb group + dcc by phosphorylation.
* ptk2ab/ptk2aa activates the complex of unc5cb group + dcc by phosphorylation.
* itga5/itgb3b/itgb3a binds f11r.1.
* zmp:0000001082/itgb2 binds f11r.1.
* jam2b group (jam2b, jam2a, jam3b, jam3a) binds jam2b/jam2a.
* jam2b/jam2a activates the complex of pard3aa/pard3ab + pard6a group + prkci and tjp1a group.
* itga4/itgb1a/113568006 [ITGB1] binds jam2b/jam2a.
* jam2b group binds jam3b/jam3a.
* jam3b/jam3a activates the complex of pard3aa/pard3ab + pard6a group + prkci and tjp1a group.
* cxadr/vsig8a/vsig8b binds jam3b/jam3a.
* itgb2/113587515 [ITGAM] binds jam3b/jam3a.
* l1cama/l1camb binds l1cama/l1camb.
* l1cama/l1camb activates kdr, fgfr1a, the complex of nrp1b/nrp1a + plxna2 group, ank2b group, ezrb/113574149 [EZR]/113587028 [EZR] and map2.
* map2 binds tuba5 group (tuba5, tuba1c, tuba8l2, tuba7l, tubb5, tubb2, tubb3, tubb1, tubb6, tubb4bb, tubb2b, tubb4bl, 113578577 [TUBA], 113580047 [TUBA], 113584283 [TUBA], 113584284 [TUBA], 113588693 [TUBA], 113588694 [TUBA], 113590646 [TUBA], zgc:55461, 113578529 [TUBB], 113591923 [TUBB]).
* cntn1a/cntn1b/cntn2 binds l1cama/l1camb.
* gldn binds nfascb/nfasca.
* nfascb/nfasca activates ank2b group, ezrb/113574149 [EZR]/113587028 [EZR] and scn8aa/scn8ab.
* slit1a/slit2 binds robo1 group (robo1, robo2, 113570017 [ROBO1], 113570047 [ROBO2]).
* robo1 group activates srgap3 group (srgap3, srgap1a, srgap2, srgap1b, arhgap4b) and abl1.
* robo1 group inhibits akt2 group (akt2, akt1, akt3a, akt3b).
* abl1 inhibits ctnnb2/ctnnb1 by phosphorylation.
* ctnnb2/ctnnb1 binds cdh2/113585510 [CDH2].
* srgap3 group inhibits cdc42l2/cdc42/113572585 [CDC42] and rhocb group.
* akt2 group inhibits gsk3ba by phosphorylation.
* gsk3ba inhibits ctnnb2/ctnnb1 by phosphorylation.
* robo3/113578480 [ROBO3] activates robo1 group.
* itgb2 binds jam3b/jam3a.
* itga5/itgb3b/itgb3a binds jam3b/jam3a.
* igsf5a/igsf5b binds igsf5a/igsf5b.
* igsf5a/igsf5b activates magi1b/113580438 [AIP3].
* jam3b/jam3a binds cxadr/vsig8a/vsig8b.
* cxadr/vsig8a/vsig8b activates tjp1a/tjp1b, mpdz, magi1b/113580438 [AIP3] and rapgef6.
* magi1b/113580438 [AIP3] activates rap1aa/rap1ab/rap1b.
* rapgef6 activates rap1aa/rap1ab/rap1b.
* cxadr/vsig8a/vsig8b binds cxadr/vsig8a/vsig8b.
* nrcamb/nrcama binds nfascb/nfasca.
* The complex of cntnap1 + cntn1a/cntn1b binds nfascb/nfasca.
* slit2 binds robo2/113570047 [ROBO2].
* robo2/113570047 [ROBO2] inhibits nck1b.
* robo2/113570047 [ROBO2] activates srgap3 group.
* srgap3 group inhibits the complex of myh9a group (myh9a, myh10, myh9, myh11a) + myl12.1 group (myl12.1, myl9b, myl9a, myl6, 113579113 [MYL12], zgc:153867).
* nck1b activates the complex of waslb/wasla + pak4 group (pak4, pak6, pak1, pak2b, pak2a, pak5, 113586857 [PAK3]).
* The complex of waslb/wasla + pak4 group activates actb1/actb2.
* nphs1 activates nck1b.
* esama/esamb binds esama/esamb.
* esama/esamb activates magi1b/113580438 [AIP3].
* clmpa/clmpb binds clmpa/clmpb.
* clmpa/clmpb activates tjp1a/tjp1b.
* cntn1a/cntn1b binds cntn1a/cntn1b.
* cntn1a/cntn1b activates epb41l2 group (epb41l2, epb41l3a, si:dkey-178k16.1, 113586340 [EPB41L1_2_3]) and fynb/fyna.
* epb41l2 group binds sptan1.
* nfascb/nfasca binds cntn1a/cntn1b.
* l1cama/l1camb binds cntn1a/cntn1b.
* nrcamb/nrcama binds cntn1a/cntn1b.
* ptprz1b/ptprz1a binds cntn1a/cntn1b.
* cntn2 binds cntn2.
* cntn2 activates epb41l2 group, kcna1b group (kcna1b, kcna1a, kcna2b, kcna4, 113589592 [KCNA2], 113573529 [KCNA6]) and lyn/113579313 [LYN].
* cntnap1 activates cntn1a/cntn1b.
* slit2 binds the complex of robo1/113570017 [ROBO1] + robo4.
* The complex of robo1/113570017 [ROBO1] + robo4 activates unc5cb group, cdc42l2/cdc42/113572585 [CDC42], pxnb and git1.
* unc5cb group inhibits kdr.
* git1 inhibits arf6b/113569719 [ARF6].
* arf6b/113569719 [ARF6] activates rac1b/113584625 [RAC1].
* pxnb inhibits arf6b/113569719 [ARF6].
* cdc42l2/cdc42/113572585 [CDC42] activates baiap2a/baiap2b/zgc:158689.
* baiap2a/baiap2b/zgc:158689 indirectly activates actb1/actb2.
* slit3 binds the complex of robo1/113570017 [ROBO1] + robo4.
* ptprda group (ptprda, ptprdb, ptprfa, ptprfb, ptprsb, ptprsa) binds ptprda group.
* ptprda group activates ppfia2 group (ppfia2, ppfia1, ppfia4, ppfia3, 113589171 [PPFIA]), the complex of caskin2b group (caskin2b, caskin1, caskin2a, si:dkeyp-9d4.3) + caska/caskb and trioa.
* ppfia2 group activates erc1b/erc1a, rims1a, git1 and grip1/grip2a/grip2b.
* trioa activates rhocb group and rac1b/113584625 [RAC1].
* lrfn5a/lrfn5b binds ptprda group.
* lrrc4ba/lrrc4bb binds ptprda group.
* lrrc4cb/lrrc4ca binds ptprfa/ptprfb.
* ncam2b group (ncam2b, ncam1a, ncam2a, ncam1b) binds cntn2.
* l1cama/l1camb binds cntn2.
* nrcamb/nrcama binds cntn2.
* appb/appa binds cntn2.
* ptprz1b/ptprz1a binds cntn2.
* cntnap2b activates cntn2.
* nphs1 binds nphs1 and kirrel3a group (kirrel3a, kirrel3b, kirrel2, kirrel1a).
* kirrel3a group activates cd2ap, tjp1a/tjp1b, nck1b/nck2b/nck2a, the complex of pard3aa/pard3ab + pard6a group + prkci and caska/caskb.
* nck1b/nck2b/nck2a indirectly activates waslb/wasla.
* waslb/wasla indirectly activates arpc5la group (arpc5la, arpc5lb, arpc5a, arpc5b, arpc4, arpc4l, arpc3, arpc1b, arpc1a, actr3, actr2b, actr2a, arpc2, zgc:86896, zgc:101810, 113585138 [ARPC2]).
* arpc5la group activates actb1/actb2.
* tjp1a/tjp1b indirectly activates magi1b/magi2b/113580438 [AIP3].
* magi1b/magi2b/113580438 [AIP3] activates actb1/actb2.
* cd2ap indirectly activates nphs2.
* nphs2 activates trpc6a/trpc6b and actb1/actb2.
* nphs1 activates cd2ap, tjp1a/tjp1b, nck1b/nck2b/nck2a and the complex of pard3aa/pard3ab + pard6a group + prkci.
* kirrel3a group binds nphs1 and kirrel3a group.
* ntrk3b/ntrk3a binds ptprsb/ptprsa.
* ptprsb/ptprsa activates ctnnb2/ctnnb1 by dephosphorylation.
* ctnnb2/ctnnb1 binds cdh1/113575719 [CDH1].
* slitrk1 group (slitrk1, slitrk5b, slitrk6, slitrk2) binds ptprsb/ptprsa.
* il1rapl1a/il1rapl1b/il1rapl2 binds ptprda/ptprdb.
* ptprda/ptprdb activates mtss2b group (mtss2b, mtss1, mtss1la, 113587060 [MTSS1]).
* il1rap binds ptprda/ptprdb.
* nlgn3b group (nlgn3b, nlgn1, nlgn3a, nlgn4xa, nlgn2b, nlgn4xb, nlgn2a) binds ptprda/ptprdb.
* mpz binds mpz.
* mpz activates pmp22a/pmp22b.
* rhoab group (rhocb, rhoab, rhoca, rhoac, rhoaa, rac1b, 113582797 [RHOA], 113584625 [RAC1]) indirectly activates ptk2ab/ptk2aa, bcar1, pxnb and mylk4b group (mylk4b, mylkb, mylk5, mylk2, mylk4a, mylk3, 113583782 [MYLK]).
* rhoab group activates msna group (msna, ezrb, 113580336 [RDX], 113574149 [EZR], 113587028 [EZR]) and actn1/actn4.
* actn1/actn4 binds actb1/actb2.
* msna group binds actb1/actb2.
* prkcab group (prkcab, prkcba, prkcbb, 113588773 [PRKCB]) indirectly activates mapk12b group (mapk12b, mapk11, mapk13, mapk14b, mapk12a, mapk14a, zgc:171775), mapk9 group (mapk9, mapk8b, mapk8a, mapk10, 113586306 [JNK]) and mapk1/mapk3.
* slitrk3a group (slitrk1, slitrk3a, slitrk3b, slitrk2) binds ptprda/ptprdb.
* nectin3b group (nectin3b, nectin3a, nectin1a, nectin1b, nectin4a, nectin4b) binds nectin1a/nectin1b.
* nectin1a/nectin1b activates afdna.
* afdna activates lmo7a/lmo7b, ssx2ipa group (ssx2ipa, 113568360 [SSX2IP], 113586102 [SSX2IP], si:ch211-286b5.4), actn1/actn4, sorbs1, vcla/vclb and cdc42l2/cdc42/113572585 [CDC42].
* ssx2ipa group activates actb1/actb2.
* lmo7a/lmo7b activates actb1/actb2.
* actn1/actn4 activates actb1/actb2.
* sorbs1 activates actb1/actb2.
* vcla/vclb activates actb1/actb2.
* nectin3b/nectin3a/pvrl2l binds pvrl2l.
* pvrl2l activates afdna.
* GD1b/D-Galactosyl-N-acetyl-D-galactosaminyl-(N-acetylneuraminyl)-D-galactosyl-D-glucosylceramide/N-Acetylneuraminyl-D-galactosyl-N-acetyl-D-galactosaminyl-(N-acetylneuraminyl)-D-galactosyl-D-glucosylceramide binds mag group (mag, 113568565 [MAG], 113569271 [MAG], 113571440 [MAG], 113588474 [MAG]).
* mag group activates tuba5 group and dynll2b/dynll1.
* nectin3a group (nectin3b, nectin3a, nectin1a, nectin1b, pvrl2l, nectin4a, nectin4b) binds nectin3b/nectin3a.
* nectin3b/nectin3a activates afdna.
* nectin1a group (nectin1a, nectin1b, nectin4a, nectin4b) binds nectin4a/nectin4b.
* nectin4a/nectin4b activates afdna.
* cadm4 group (cadm4, cadm1a, cadm1b, cadm2b, cadm2a, cadm3, nectin1a, nectin1b) binds cadm3.
* cadm3 activates caska/caskb, mpp3a/mpp3b/mpp7a and epb41l2 group.
* mpp3a/mpp3b/mpp7a indirectly activates actb1/actb2.
* caska/caskb indirectly activates actb1/actb2.
* epb41l2 group indirectly activates actb1/actb2.
* cadm1a group (cadm1a, cadm1b, cadm2b, cadm2a, nectin3b, nectin3a, cadm3) binds cadm1a/cadm1b.
* cadm1a/cadm1b activates caska/caskb, mpp3a/mpp3b/mpp7a and epb41l2 group.
* slamf1/113568813 [CD84] binds slamf1/113568813 [CD84].
* slamf1/113568813 [CD84] activates sh2d1ab/sh2d1aa/113578522 [SH2D1A], si:ch73-264p11.1, ptpn11b/ptpn11a/113574797 [PTPN6], inpp5d and csk/cskl.
* sh2d1ab/sh2d1aa/113578522 [SH2D1A] activates fynb/fyna/lck.
* fynb/fyna/lck activates prkcq and inpp5d by phosphorylation.
* inpp5d indirectly activates dok1a group (dok1a, dok1b, dok2l, dok2).
* dok1a group indirectly activates rasa1a.
* si:ch73-264p11.1 activates fynb/fyna.
* fynb/fyna activates plcg1/plcg2 by phosphorylation.
* plcg1/plcg2 indirectly activates Calcium cation.
* plcg1/plcg2 indirectly activates mapk1/mapk3.
* 113568109 [SLAMF7] binds 113568109 [SLAMF7].
* 113568109 [SLAMF7] activates sh2d1ab/sh2d1aa/113578522 [SH2D1A], si:ch73-264p11.1, ptpn11b/ptpn11a/113574797 [PTPN6], inpp5d and csk/cskl.
* crtam binds cadm1a/cadm1b.
* grb2b/grb2a activates lcp2a.
* grb2b/grb2a indirectly activates pik3r3b group (pik3r3b, pik3r3a, pik3r1, pik3ca, pik3cd, pik3cb).
* pik3r3b group indirectly activates akt2 group.
* akt2 group inhibits foxo1a/foxo1b by phosphorylation.
* lcp2a indirectly activates vav2/vav3a/vav1.
* vav2/vav3a/vav1 indirectly activates plcg1/plcg2.
* grb2b/grb2a activates inpp5d.
* inpp5d indirectly inhibits map2k1/map2k2b/map2k2a, pik3r3b group and traf6.
* 113588552 [CD80] binds si:dkey-1h24.6.
* si:dkey-1h24.6 activates pik3r3b group and grb2b/grb2a.
* pik3r3b group indirectly activates pdpk1a/pdpk1b.
* pdpk1a/pdpk1b indirectly activates akt2 group.

Genes
* mylk4b (113570573): myosin light chain kinase family member 4-like [K00907; EC 2.7.11.18]
* mylkb (113574000): myosin light chain kinase, smooth muscle-like [K00907; EC 2.7.11.18]
* mylk5 (113580203): myosin light chain kinase, smooth muscle-like [K00907; EC 2.7.11.18]
* 113583782: myosin light chain kinase, smooth muscle-like isoform X1 [K00907; EC 2.7.11.18]
* mylk2 (113587239): myosin light chain kinase 2, skeletal/cardiac muscle-like [K00907; EC 2.7.11.18]
* mylk4a (113588166): myosin light chain kinase 2, skeletal/cardiac muscle-like isoform X1 [K00907; EC 2.7.11.18]
* mylk3 (113588908): myosin light chain kinase 3 [K00907; EC 2.7.11.18]
* pik3ca (113568728): phosphatidylinositol 4,5-bisphosphate 3-kinase catalytic subunit alpha isoform [K00922; EC 2.7.1.153]
* pik3cd (113581289): phosphatidylinositol 4,5-bisphosphate 3-kinase catalytic subunit delta isoform [K00922; EC 2.7.1.153]
* pik3cb (113584997): phosphatidylinositol 4,5-bisphosphate 3-kinase catalytic subunit beta isoform isoform X1 [K00922; EC 2.7.1.153]
* plcg1 (113588884): 1-phosphatidylinositol 4,5-bisphosphate phosphodiesterase gamma-1 [K01116; EC 3.1.4.11]
* ctnnb2 (113580088): catenin beta 1 [K02105]
* ctnnb1 (113585629): catenin beta 1 [K02105]
* pik3r3b (113567981): phosphatidylinositol 3-kinase regulatory subunit gamma isoform X1 [K02649]
* pik3r3a (113587165): phosphatidylinositol 3-kinase regulatory subunit gamma-like isoform X1 [K02649]
* pik3r1 (113588232): phosphatidylinositol 3-kinase regulatory subunit alpha isoform X1 [K02649]
* prkcab (113575317): protein kinase C alpha type-like isoform X1 [K02677; EC 2.7.11.13]
* gsk3ba (113578561): glycogen synthase kinase-3 beta isoform X1 [K03083; EC 2.7.11.26]
* inpp5d (113575910): phosphatidylinositol 3,4,5-trisphosphate 5-phosphatase 1 [K03084; EC 3.1.3.86]
* traf6 (113579696): TNF receptor-associated factor 6 [K03175; EC 2.3.2.27]
* fga (113574936): fibrinogen alpha chain [K03903]
* fgb (113574934): fibrinogen beta chain isoform X1 [K03904]
* fgg (113583884): fibrinogen gamma chain [K03905]
* pard3aa (113579404): partitioning defective protein 3 [K04237]
* pard3ab (113591642): partitioning defective protein 3 [K04237]
* rasa1a (113572895): ras GTPase-activating protein 1 isoform X1 [K04352]
* rap1aa (113572077): ras-related protein Rap-1A [K04353]
* rap1ab (113586523): ras-related protein Rap-1b-like [K04353]
* fgfr1a (113588173): fibroblast growth factor receptor 1-A-like isoform X1 [K04362; EC 2.7.10.1]
* grb2b (113575233): growth factor receptor-bound protein 2 [K04364]
* grb2a (113584789): growth factor receptor-bound protein 2-like [K04364]
* map2k1 (113588584): dual specificity mitogen-activated protein kinase kinase 1 [K04368; EC 2.7.12.2]
* map2k2b (113584672): dual specificity mitogen-activated protein kinase kinase 2-like [K04369; EC 2.7.12.2]
* map2k2a (113588939): dual specificity mitogen-activated protein kinase kinase 2 [K04369; EC 2.7.12.2]
* mapk1 (113585589): mitogen-activated protein kinase 1 isoform X1 [K04371; EC 2.7.11.24]
* mapk3 (113592047): mitogen-activated protein kinase 1-like isoform X1 [K04371; EC 2.7.11.24]
* rac1b (113575309): ras-related C3 botulinum toxin substrate 1 [K04392]
* 113584625: ras-related C3 botulinum toxin substrate 1-like [K04392]
* 113572585: cell division control protein 42 homolog [K04393]
* cdc42l2 (113575458): cell division control protein 42 homolog [K04393]
* cdc42 (113586656): cell division control protein 42 homolog isoform X1 [K04393]
* pak1 (113576959): serine/threonine-protein kinase PAK 1 [K04409; EC 2.7.11.1]
* pak2b (113576367): serine/threonine-protein kinase PAK 2-like [K04410; EC 2.7.11.1]
* pak2a (113579372): serine/threonine-protein kinase PAK 2-like isoform X1 [K04410; EC 2.7.11.1]
* mapk9 (113571260): mitogen-activated protein kinase 9-like [K04440; EC 2.7.11.24]
* mapk8b (113574265): mitogen-activated protein kinase 8 isoform X1 [K04440; EC 2.7.11.24]
* mapk8a (113578033): mitogen-activated protein kinase 8B isoform X1 [K04440; EC 2.7.11.24]
* mapk10 (113586292): mitogen-activated protein kinase 10 [K04440; EC 2.7.11.24]
* 113586306: mitogen-activated protein kinase 10-like [K04440; EC 2.7.11.24]
* mapk12b (113575356): mitogen-activated protein kinase 12-like [K04441; EC 2.7.11.24]
* mapk11 (113575357): mitogen-activated protein kinase 11-like isoform X1 [K04441; EC 2.7.11.24]
* zgc:171775 (113576377): mitogen-activated protein kinase 14A-like [K04441; EC 2.7.11.24]
* mapk13 (113577382): mitogen-activated protein kinase 13-like isoform X1 [K04441; EC 2.7.11.24]
* mapk14b (113585541): mitogen-activated protein kinase 14A isoform X1 [K04441; EC 2.7.11.24]
* mapk12a (113586186): mitogen-activated protein kinase 12-like [K04441; EC 2.7.11.24]
* mapk14a (113590096): mitogen-activated protein kinase 14A isoform X1 [K04441; EC 2.7.11.24]
* akt2 (113568414): RAC-beta serine/threonine-protein kinase [K04456; EC 2.7.11.1]
* akt1 (113571342): RAC-alpha serine/threonine-protein kinase isoform X1 [K04456; EC 2.7.11.1]
* akt3a (113578378): RAC-gamma serine/threonine-protein kinase isoform X1 [K04456; EC 2.7.11.1]
* akt3b (113579639): RAC-gamma serine/threonine-protein kinase-like [K04456; EC 2.7.11.1]
* rhocb (113572085): rho-related GTP-binding protein RhoA-D [K04513]
* rhoab (113575836): rho-related GTP-binding protein RhoA-B [K04513]
* 113582797: transforming protein RhoA-like [K04513]
* rhoca (113583072): rho-related GTP-binding protein RhoA-D-like [K04513]
* rhoac (113587089): rho-related GTP-binding protein RhoA-C isoform X1 [K04513]
* rhoaa (113587285): rho-related GTP-binding protein RhoA-A-like [K04513]
* appb (113567924): amyloid-beta A4 protein-like isoform X1 [K04520]
* appa (113574579): amyloid-beta A4 protein isoform X1 [K04520]
* il1rap (113588549): interleukin-1 receptor accessory protein isoform X1 [K04723]
* scn8aa (113584442): sodium channel protein type 8 subunit alpha-like isoform X1 [K04840]
* scn8ab (113590226): sodium channel protein type 8 subunit alpha-like isoform X1 [K04840]
* kcna1b (113573575): potassium voltage-gated channel subfamily A member 1-like [K04874]
* kcna1a (113579758): potassium voltage-gated channel subfamily A member 1 [K04874]
* kcna2b (113587807): potassium voltage-gated channel subfamily A member 2 [K04875]
* 113589592: potassium voltage-gated channel subfamily A member 2-like [K04875]
* kcna4 (113582086): potassium voltage-gated channel subfamily A member 4 [K04877]
* 113573529: shaker-related potassium channel tsha2-like [K04879]
* kcnq2b (113571649): potassium voltage-gated channel subfamily KQT member 2 [K04927]
* kcnq2a (113581112): potassium voltage-gated channel subfamily KQT member 2-like isoform X1 [K04927]
* kcnq3 (113589897): potassium voltage-gated channel subfamily KQT member 3 [K04928]
* trpc6a (113573977): short transient receptor potential channel 6-like isoform X1 [K04969]
* trpc6b (113577460): short transient receptor potential channel 6-like [K04969]
* kdr (113586383): vascular endothelial growth factor receptor 2 isoform X1 [K05098; EC 2.7.10.1]
* ntrk3b (113573962): NT-3 growth factor receptor [K05101; EC 2.7.10.1]
* ntrk3a (113584773): NT-3 growth factor receptor-like [K05101; EC 2.7.10.1]
* il1rapl1a (113574338): interleukin-1 receptor accessory protein-like 1-A [K05170]
* il1rapl1b (113578255): interleukin-1 receptor accessory protein-like 1 isoform X1 [K05170]
* il1rapl2 (113589808): X-linked interleukin-1 receptor accessory protein-like 2 [K05170]
* 113588552: CD80 antigen [K05412]
* zgc:158689 (113573024): brain-specific angiogenesis inhibitor 1-associated protein 2-like [K05627]
* baiap2a (113577916): brain-specific angiogenesis inhibitor 1-associated protein 2-like isoform X1 [K05627]
* baiap2b (113579256): brain-specific angiogenesis inhibitor 1-associated protein 2-like [K05627]
* magi2b (113579748): atrophin-1 interacting protein 1 [K05629]
* 113580438: atrophin-1 interacting protein 3 (BAI1-associated protein 1) [K05631]
* magi1b (113580745): membrane-associated guanylate kinase, WW and PDZ domain-containing protein 1 [K05631]
* cdh1 (113575713): cadherin-1 isoform X1 [K05689]
* 113575719: B-cadherin-like [K05689]
* actb1 (113580904): actin, cytoplasmic 1 [K05692]
* actb2 (113585569): actin, cytoplasmic 1 [K05692]
* ptprfa (113586628): receptor-type tyrosine-protein phosphatase F-like [K05695; EC 3.1.3.48]
* ptprfb (113590182): receptor-type tyrosine-protein phosphatase F-like [K05695; EC 3.1.3.48]
* 113574797: LOW QUALITY PROTEIN: tyrosine-protein phosphatase non-receptor type 6-like [K05697; EC 3.1.3.48]
* actn1 (113574674): alpha-actinin-1 isoform X1 [K05699]
* actn4 (113589928): alpha-actinin-4-like [K05699]
* vcla (113582049): vinculin [K05700]
* vclb (113591262): vinculin [K05700]
* tjp1a (113576698): tight junction protein 1 [K05701]
* tjp1b (113581762): tight junction protein 1 [K05701]
* afdna (113570299): afadin [K05702]
* fynb (113586228): tyrosine-protein kinase Fyn-like isoform X1 [K05703; EC 2.7.10.2]

This pathway is IgSF CAM signaling - Electrophorus electricus (electric eel).
KEGG pathway eee04517
